FoF1-type ATP synthase in Mesorhizobium japonicum MAFF 303099

Genome GCF_000009625.1 (Alphaproteobacteria); 9 of 12 orthologous groups present.

- AtpA, FoF1-type ATP synthase, alpha subunit (COG0056; EC 7.1.2.2): MAFF_RS16950 (WP_010912154.1, 509 aa)
  ATP + H2O + 4 H(+)(in) = ADP + phosphate + 5 H(+)(out)
- AtpD, FoF1-type ATP synthase, beta subunit (COG0055; EC 7.1.2.2): MAFF_RS16940 (WP_032932130.1, 526 aa)
  ATP + H2O + 4 H(+)(in) = ADP + phosphate + 5 H(+)(out)
- AtpG, FoF1-type ATP synthase, gamma subunit (COG0224; EC 7.1.2.2): MAFF_RS16945 (WP_010912153.1, 294 aa)
  ATP + H2O + 4 H(+)(in) = ADP + phosphate + 5 H(+)(out)
- AtpH, FoF1-type ATP synthase, delta subunit (COG0712; EC 7.1.2.2): MAFF_RS16955 (WP_010912155.1, 186 aa)
  ATP + H2O + 4 H(+)(in) = ADP + phosphate + 5 H(+)(out)
- AtpC, FoF1-type ATP synthase, epsilon subunit (COG0355; EC 7.1.2.2): MAFF_RS16935 (WP_010912151.1, 135 aa)
  ATP + H2O + 4 H(+)(in) = ADP + phosphate + 5 H(+)(out)
- AtpB, FoF1-type ATP synthase, membrane subunit a (COG0356; EC 7.1.2.2): MAFF_RS30210 (WP_010914826.1, 252 aa)
  ATP + H2O + 4 H(+)(in) = ADP + phosphate + 5 H(+)(out)
- AtpF, FoF1-type ATP synthase, membrane subunit b or b' (COG0711; EC 7.1.2.2): MAFF_RS30220 (WP_010914828.1, 193 aa), MAFF_RS30225 (WP_010914829.1, 163 aa)
  ATP + H2O + 4 H(+)(in) = ADP + phosphate + 5 H(+)(out)
- AtpE, FoF1-type ATP synthase, membrane subunit c/Archaeal/vacuolar-type H+-ATPase, subunit K (COG0636; EC 7.1.2.2): MAFF_RS30215 (WP_010914827.1, 74 aa)
  ATP + H2O + 4 H(+)(in) = ADP + phosphate + 5 H(+)(out)
- AtpZ, FoF1-type ATP synthase AtpZ/Atp1/AtpQ subunit, putative Ca2+/Mg2+ transporter (COG5336; EC 7.1.2.2): MAFF_RS30205 (WP_010914825.1, 135 aa)
  ATP + H2O + 4 H(+)(in) = ADP + phosphate + 5 H(+)(out)
Not found in this genome: AtpI (COG3312), Atp1 (COG5756), AtpR (COG5757)
